Pathway: Phosphotransferase system (PTS) - Anoxybacterium hadale
KEGG pathway ahad02060
Organism: Anoxybacterium hadale (Prokaryotes > Bacteria > Clostridia > Anoxybacterium)
The steps and any description are KEGG's general ones. This genome's genes are matched to them by orthology.
Only part of this genome's gene assignments is listed here.
Class: Environmental Information Processing > Membrane transport

[Interactions and regulation (reference wiring, genes placed by orthology)]
- ptsP activates FRZ06_13000 [ptsH] by phosphorylation.
- FRZ06_13000 [ptsH] activates FRZ06_10640 [celB] and FRZ06_21595 [gfrD] by phosphorylation.
- FRZ06_21595 [gfrD] is linked to Fructoselysine 6-phosphate/Glucoselysine-6-phosphate (relation type not given).
- FRZ06_10640 [celB] is linked to N,N'-Diacetylchitobiose 6'-phosphate/6-Phospho-beta-D-glucosyl-(1,4)-D-glucose (relation type not given).
- pfkB is linked to beta-D-Fructose 1,6-bisphosphate (relation type not given).
- Fructoselysine/Glucoselysine is linked to FRZ06_21595 [gfrD] (relation type not given).
- Cellobiose/Chitobiose is linked to FRZ06_10640 [celB] (relation type not given).

[Genes]
- pfkB (FRZ06_05650): 1-phosphofructokinase [K00882; EC 2.7.1.56]
- FRZ06_10640: PTS sugar transporter subunit IIC [K02761]
- FRZ06_13000: HPr family phosphocarrier protein [K02784]
- ptsP (FRZ06_02005): phosphoenolpyruvate-protein phosphotransferase (PTS system enzyme I) [K08483; EC 2.7.3.9]
- ptsP (FRZ06_02310): phosphoenolpyruvate-protein phosphotransferase (PTS system enzyme I) [K08483; EC 2.7.3.9]
- ptsP (FRZ06_10660): phosphoenolpyruvate-protein phosphotransferase (PTS system enzyme I) [K08483; EC 2.7.3.9]
- ptsP (FRZ06_19675): phosphoenolpyruvate-protein phosphotransferase (PTS system enzyme I) [K08483; EC 2.7.3.9]
- FRZ06_21595: PTS system mannose/fructose/sorbose family transporter subunit IID [K19509]
